Pathway: Naphthalene degradation - Pseudidiomarina andamanensis
KEGG pathway panm00626
Organism: Pseudidiomarina andamanensis (Prokaryotes > Bacteria > other Gammaproteobacteria > Pseudidiomarina)
The steps and any description are KEGG's general ones. This genome's genes are matched to them by orthology.
Only part of this genome's gene assignments is listed here.
Class: Metabolism > Xenobiotics biodegradation and metabolism

## Reactions
  1-Hydroxymethylnaphthalene => 1-Naphthaldehyde. 1-Hydroxymethylnaphthalene + NAD+ <=> 1-Naphthaldehyde + NADH + H+ (R06917, EC 1.1.1.1). Catalysed by S-(hydroxymethyl)glutathione dehydrogenase / alcohol dehydrogenase: D3795_04390.
  (2-Naphthyl)methanol => 2-Naphthaldehyde. (2-Naphthyl)methanol + NAD+ <=> 2-Naphthaldehyde + NADH + H+ (R06927, EC 1.1.1.1). Catalysed by S-(hydroxymethyl)glutathione dehydrogenase / alcohol dehydrogenase: D3795_04390.
